# Carbon fixation in photosynthetic organisms - Xylanimonas cellulosilytica
KEGG pathway xce00710
Organism: Xylanimonas cellulosilytica (Prokaryotes > Bacteria > Actinomycetota > Xylanimonas)
Derived from the reference map by orthology, which does not show that the pathway is active here.
Class: Metabolism > Energy metabolism

[CAM (Crassulacean acid metabolism), dark (module M00168, complete in this genome)]
1) Phosphoenolpyruvate + CO2 => Oxaloacetate. Orthophosphate + Oxaloacetate <=> H2O + Phosphoenolpyruvate + CO2 (R00345, EC 4.1.1.31). Catalysed by phosphoenolpyruvate carboxylase: Xcel_3285.
2) Oxaloacetate => (S)-Malate. (S)-Malate + NAD+ <=> Oxaloacetate + NADH + H+ (R00342, EC 1.1.1.37). Catalysed by malate dehydrogenase: Xcel_0743.

[Reductive pentose phosphate cycle (Calvin cycle) (module M00165, partly present)]
1) CO2 + D-Ribulose 1,5-bisphosphate => 3-Phospho-D-glycerate. Reaction R00024. No gene is listed for this step.
2) 3-Phospho-D-glycerate => 3-Phospho-D-glyceroyl phosphate. ATP + 3-Phospho-D-glycerate <=> ADP + 3-Phospho-D-glyceroyl phosphate (R01512, EC 2.7.2.3). Catalysed by phosphoglycerate kinase: Xcel_1549.
3) 3-Phospho-D-glyceroyl phosphate => D-Glyceraldehyde 3-phosphate. D-Glyceraldehyde 3-phosphate + Orthophosphate + NAD+ <=> 3-Phospho-D-glyceroyl phosphate + NADH + H+ (R01061, EC 1.2.1.12). Catalysed by glyceraldehyde 3-phosphate dehydrogenase (phosphorylating): Xcel_1548, Xcel_2303.
4) D-Glyceraldehyde 3-phosphate <=> Glycerone phosphate (R01015, EC 5.3.1.1). Catalysed by triosephosphate isomerase (TIM): Xcel_1550.
5) D-Glyceraldehyde 3-phosphate + Glycerone phosphate => D-Fructose 1,6-bisphosphate. D-Fructose 1,6-bisphosphate <=> Glycerone phosphate + D-Glyceraldehyde 3-phosphate (R01068, EC 4.1.2.13). Catalysed by fructose-bisphosphate aldolase, class II: Xcel_0078, Xcel_3142.
6) D-Fructose 1,6-bisphosphate => D-Fructose 6-phosphate. Reaction R00762. No gene is listed for this step.
7) D-Fructose 6-phosphate + D-Glyceraldehyde 3-phosphate <=> D-Erythrose 4-phosphate + D-Xylulose 5-phosphate (R01067, EC 2.2.1.1). Catalysed by transketolase: Xcel_1557.
8) D-Erythrose 4-phosphate + Glycerone phosphate => Sedoheptulose 1,7-bisphosphate. Sedoheptulose 1,7-bisphosphate <=> Glycerone phosphate + D-Erythrose 4-phosphate (R01829, EC 4.1.2.13). Catalysed by fructose-bisphosphate aldolase, class II: Xcel_0078, Xcel_3142.
9) From the product of step 7: D-Erythrose 4-phosphate + D-Fructose 6-phosphate => Sedoheptulose 7-phosphate + D-Glyceraldehyde 3-phosphate. Sedoheptulose 7-phosphate + D-Glyceraldehyde 3-phosphate <=> D-Erythrose 4-phosphate + D-Fructose 6-phosphate (R08575, EC 2.2.1.2). Catalysed by transaldolase: Xcel_1556.
10) From the product of step 8: Sedoheptulose 1,7-bisphosphate => Sedoheptulose 7-phosphate. Reaction R01845. No gene is listed for this step.
11) Sedoheptulose 7-phosphate + D-Glyceraldehyde 3-phosphate <=> D-Ribose 5-phosphate + D-Xylulose 5-phosphate (R01641, EC 2.2.1.1). Catalysed by transketolase: Xcel_1557.
12) D-Ribose 5-phosphate <=> D-Ribulose 5-phosphate (R01056, EC 5.3.1.6). Catalysed by ribose 5-phosphate isomerase B: Xcel_1105.
13) From the product of step 11: D-Xylulose 5-phosphate => D-Ribulose 5-phosphate. D-Ribulose 5-phosphate <=> D-Xylulose 5-phosphate (R01529, EC 5.1.3.1). Catalysed by ribulose-phosphate 3-epimerase: Xcel_1725.
14) D-Ribulose 5-phosphate => D-Ribulose 1,5-bisphosphate. Reaction R01523. No gene is listed for this step.

[Further reactions]
  Pyruvate => Phosphoenolpyruvate. ATP + Pyruvate + Orthophosphate <=> AMP + Phosphoenolpyruvate + Diphosphate (R00206, EC 2.7.9.1). Catalysed by pyruvate, orthophosphate dikinase: Xcel_3206.

[Modules complete in this genome]
  CAM (Crassulacean acid metabolism), dark (M00168)
